Fatty acid biosynthesis in Saprolegnia diclina VS20

Class: Lipid metabolism. Proteins placed by automatic annotation (unreviewed entries).

Member: very-long-chain (3R)-3-hydroxyacyl-CoA dehydratase (EC 4.2.1.134). Genes: SDRG_04695 (T0QW46)
  a very-long-chain (3R)-3-hydroxyacyl-CoA = a very-long-chain (2E)-enoyl-CoA + H2O [RHEA:45812]
